DTTP biosynthesis in Jeotgalibacillus soli

Class: Pyrimidine metabolism. Proteins placed by automatic annotation (unreviewed entries).

Member: thymidylate synthase (EC 2.1.1.45). Genes: thyA (KP78_30950, A0A0C2VI01)
  dUMP + (6R)-5,10-methylene-5,6,7,8-tetrahydrofolate = 7,8-dihydrofolate + dTMP [RHEA:12104]
